Histidine biosynthesis in Klebsiella pneumoniae sub pneumoniae MGH 78578 ATCC 700721

Genome GCF_000016305.1 (Gammaproteobacteria); 8 of 11 orthologous groups present.

- HisI2, Phosphoribosyl-ATP pyrophosphohydrolase (COG0140; EC 3.6.1.31): KPN_RS13380 (WP_004184787.1, 198 aa)
  1-(5-phospho-beta-D-ribosyl)-ATP + H2O = 1-(5-phospho-beta-D-ribosyl)-5'-AMP + diphosphate + H(+)
- HisI1, Phosphoribosyl-AMP cyclohydrolase (COG0139; EC 3.5.4.19): KPN_RS13380 (WP_004184787.1, 198 aa)
  1-(5-phospho-beta-D-ribosyl)-5'-AMP + H2O = 1-(5-phospho-beta-D-ribosyl)-5-[(5-phospho-beta-D-ribosylamino)methylideneamino]imidazole-4-carboxamide
- HisA, Phosphoribosylformimino-5-aminoimidazole carboxamide ribonucleotide (ProFAR) isomerase (COG0106; EC 5.3.1.16): KPN_RS13370 (WP_015958687.1, 245 aa)
  1-(5-phospho-beta-D-ribosyl)-5-[(5-phospho-beta-D-ribosylamino)methylideneamino]imidazole-4-carboxamide = 5-[(5-phospho-1-deoxy-D-ribulos-1-ylimino)methylamino]-1-(5-phospho-beta-D-ribosyl)imidazole-4-carboxamide
- HisF, Imidazole glycerol-phosphate, synthase subunit (COG0107; EC 4.3.2.10): KPN_RS13375 (WP_004180497.1, 258 aa)
  5-[(5-phospho-1-deoxy-D-ribulos-1-ylimino)methylamino]-1-(5-phospho-beta-D-ribosyl)imidazole-4-carboxamide + L-glutamine = D-erythro-1-(imidazol-4-yl)glycerol 3-phosphate + 5-amino-1-(5-phospho-beta-D-ribosyl)imidazole-4-carboxamide + L-glutamate + H(+)
- HisB2, Imidazole glycerol-phosphate dehydratase (COG0131; EC 4.2.1.19): KPN_RS13360 (WP_015958686.1, 355 aa)
  D-erythro-1-(imidazol-4-yl)glycerol 3-phosphate = 3-(imidazol-4-yl)-2-oxopropyl phosphate + H2O
- HisB1/GmhB, Histidinol phosphatase, HAD superfamily (COG0241; EC 3.1.3.15): KPN_RS01145 (WP_041937581.1, 188 aa), KPN_RS13360 (WP_015958686.1, 355 aa)
  L-histidinol phosphate + H2O = L-histidinol + phosphate
- HIS2, Histidinol phosphatase, PHP family (COG1387; EC 3.1.3.15): KPN_RS05655 (WP_012068544.1, 245 aa)
  L-histidinol phosphate + H2O = L-histidinol + phosphate
- HisD, Histidinol dehydrogenase (COG0141; EC 1.1.1.23): KPN_RS13350 (WP_004175275.1, 434 aa)
  L-histidinol + 2 NAD(+) + H2O = L-histidine + 2 NADH + 3 H(+)
Not found in this genome: PrsA (COG0462), HisG (COG0040), HisH (COG0118)
